LPS core biosynthesis in Echinicola vietnamensis DSM 17526

Class: Bacterial outer membrane biogenesis. Proteins placed by automatic annotation (unreviewed entries).

Member: lipid IVA 3-deoxy-D-manno-octulosonic acid transferase (EC 2.4.99.12). Genes: Echvi_1833 (L0FXS9)
  lipid IVA (E. coli) + CMP-3-deoxy-beta-D-manno-octulosonate = alpha-Kdo-(2->6)-lipid IVA (E. coli) + CMP + H(+) [RHEA:28066]
